Nitrospiraceae bacterium isolate NOB02 (Dengtongchu/Genome-metabolic-model): Pyruvate metabolism
Organism: Nitrospiraceae bacterium
9 reactions and 14 genes.
The model file names no subsystems; reactions are grouped by the subsystem or pathway that their identifiers have in BiGG, VMH, KEGG or MetaCyc, so a group may be only a fragment of its pathway.

1. Acetate kinase, EC 2.7.2.1, 2.7.2.15
   Acetate + ATP <=> Acetyl phosphate + ADP  (cytosol)
   Genes: MEX5283892_1

2. 2-alpha-Hydroxyethylthiamine diphosphate lipoamide
   Hydroxy ethyl Thiamin diphosphate + Lipoamide <=> S-Acetyldihydrolipoamide + Thiamine diphosphate  (cytosol)
   Genes: MEX5283778_1 and MEX5283779_1

3. Acetyl-CoA synthetase, EC 6.2.1.1
   Acetate + ATP + CoA => Acetyl-CoA + AMP + Diphosphate  (cytosol)
   Genes: MEX5281711_1 or MEX5282036_1 or MEX5282386_1

4. Aldose reductase (acetol)
   Acetol cytosol + H+ + NADPH => (S)-Propane-1,2-diol + NADP+  (cytosol)

5. D-lactate dehydrogenase, EC 1.1.1.28
   D-Lactate + NAD+ <=> H+ + NADH + Pyruvate  (cytosol)
   Genes: MEX5284025_1

6. Pyruvate decarboxylase, EC 4.1.1.1
   H+ + Pyruvate => Acetaldehyde + CO2  (cytosol)
   Genes: MEX5282183_1 or MEX5282327_1

7. Alcohol dehydrogenase  reverse rxn  acetaldehyde   ethanol, EC 1.1.1.1, 1.1.1.71
   Acetaldehyde + H+ + NADH <=> Ethanol + NAD+  (cytosol)
   Genes: MEX5279923_1 or MEX5282172_1

8. Alcohol dehydrogenase (ethanol), EC 1.1.1.1, 1.1.1.71
   Ethanol + NAD+ <=> Acetaldehyde + H+ + NADH  (cytosol)
   Genes: MEX5282172_1

9. Sodium transport out via ABC system, EC 3.6.3.15, 3.6.3.7
   ATP [cytosol] + H2O [cytosol] + Sodium [cytosol] => ADP [cytosol] + H+ [cytosol] + Sodium [extracellular space] + Phosphate [cytosol]
   Genes: MEX5281304_1 or (MEX5282190_1 and MEX5282191_1)

Genes: MEX5283892_1, MEX5283778_1, MEX5283779_1, MEX5281711_1, MEX5282036_1, MEX5282386_1, MEX5279923_1, MEX5282172_1, MEX5284025_1, MEX5281304_1, MEX5282190_1, MEX5282191_1, MEX5282183_1, MEX5282327_1